Pathway: Peptidoglycan biosynthesis - Streptomyces ficellus
KEGG pathway sfic00550
Organism: Streptomyces ficellus (Prokaryotes > Bacteria > Actinomycetota > Streptomyces)
Derived from the reference map by orthology, which does not show that the pathway is active here.
Class: Metabolism > Glycan biosynthesis and metabolism

Peptidoglycan is a macromolecule made of long aminosugar strands cross-linked by short peptides. It forms the cell wall in bacteria surrounding the cytoplasmic membrane. The glycan strands are typically comprised of repeating N-acetylglucosamine (GlcNAc) and N-acetylmuramic acid (MurNAc) disaccharides. Each MurNAc is linked to a peptide of three to five amino acid residues. Disaccharide subunits are first assembled on the cytoplasmic side of the bacterial membrane on a polyisoprenoid anchor (lipid I and II). Polymerization of disaccharide subunits by transglycosylases and cross-linking of glycan strands by transpeptidases occur on the other side of the membrane. Bacterial cell wall biosynthesis inhibitors form a major class of antibiotics.

## Reactions
- UDP-N-acetyl-alpha-D-glucosamine => UDP-N-acetyl-3-(1-carboxyvinyl)-D-glucosamine. Phosphoenolpyruvate + UDP-N-acetyl-alpha-D-glucosamine <=> UDP-N-acetyl-3-(1-carboxyvinyl)-D-glucosamine + Orthophosphate (R00660, EC 2.5.1.7). Catalysed by UDP-N-acetylglucosamine 1-carboxyvinyltransferase: EIZ62_06780, murA (EIZ62_20640).
- UDP-N-acetyl-3-(1-carboxyvinyl)-D-glucosamine => UDP-N-acetylmuramate. UDP-N-acetylmuramate + NAD+ <=> UDP-N-acetyl-3-(1-carboxyvinyl)-D-glucosamine + NADH + H+ (R03191, EC 1.3.1.98). Catalysed by UDP-N-acetylmuramate dehydrogenase: EIZ62_13180.
- UDP-N-acetylmuramate => UDP-N-acetylmuramoyl-L-alanine. ATP + UDP-N-acetylmuramate + L-Alanine <=> ADP + Orthophosphate + UDP-N-acetylmuramoyl-L-alanine (R03193, EC 6.3.2.8). Catalysed by UDP-N-acetylmuramate--alanine ligase: EIZ62_06570.
- UDP-N-acetylmuramoyl-L-alanine => UDP-N-acetylmuramoyl-L-alanyl-D-glutamate. ATP + UDP-N-acetylmuramoyl-L-alanine + D-Glutamate <=> ADP + Orthophosphate + UDP-N-acetylmuramoyl-L-alanyl-D-glutamate (R02783, EC 6.3.2.9). Catalysed by UDP-N-acetylmuramoylalanine--D-glutamate ligase: EIZ62_24695.
- UDP-N-acetylmuramoyl-L-alanyl-gamma-D-glutamyl-L-lysine + D-Alanyl-D-alanine => UDPMurNAc(oyl-L-Ala-D-gamma-Glu-L-Lys-D-Ala-D-Ala). ATP + UDP-N-acetylmuramoyl-L-alanyl-gamma-D-glutamyl-L-lysine + D-Alanyl-D-alanine <=> ADP + Orthophosphate + UDPMurNAc(oyl-L-Ala-D-gamma-Glu-L-Lys-D-Ala-D-Ala) (R04573, EC 6.3.2.10). Catalysed by UDP-N-acetylmuramoyl-tripeptide--D-alanyl-D-alanine ligase: murF (EIZ62_24685).
- UDPMurNAc(oyl-L-Ala-D-gamma-Glu-L-Lys-D-Ala-D-Ala) + di-trans,poly-cis-Undecaprenyl phosphate => MurAc(oyl-L-Ala-D-gamma-Glu-L-Lys-D-Ala-D-Ala)-diphospho-undecaprenol. UDPMurNAc(oyl-L-Ala-D-gamma-Glu-L-Lys-D-Ala-D-Ala) + di-trans,poly-cis-Undecaprenyl phosphate <=> UMP + MurAc(oyl-L-Ala-D-gamma-Glu-L-Lys-D-Ala-D-Ala)-diphospho-undecaprenol (R05629, EC 2.7.8.13). Catalysed by phospho-N-acetylmuramoyl-pentapeptide-transferase: EIZ62_24690.
- MurAc(oyl-L-Ala-D-gamma-Glu-L-Lys-D-Ala-D-Ala)-diphospho-undecaprenol => Undecaprenyl-diphospho-N-acetylmuramoyl-(N-acetylglucosamine)-L-alanyl-gamma-D-glutamyl-L-lysyl-D-alanyl-D-alanine. MurAc(oyl-L-Ala-D-gamma-Glu-L-Lys-D-Ala-D-Ala)-diphospho-undecaprenol + UDP-N-acetyl-alpha-D-glucosamine <=> Undecaprenyl-diphospho-N-acetylmuramoyl-(N-acetylglucosamine)-L-alanyl-gamma-D-glutamyl-L-lysyl-D-alanyl-D-alanine + UDP (R05662, EC 2.4.1.227). Catalysed by UDP-N-acetylglucosamine--N-acetylmuramyl-(pentapeptide) pyrophosphoryl-undecaprenol N-acetylglucosamine transferase: EIZ62_09425, murG (EIZ62_24705).
- Undecaprenyl-diphospho-N-acetylmuramoyl-(N-acetylglucosamine)-L-alanyl-gamma-D-glutamyl-L-lysyl-D-alanyl-D-alanine => Undecaprenyl-diphospho-N-acetylmuramoyl-(N-acetylglucosamine)-L-alanyl-D-isoglutaminyl-L-lysyl-D-alanyl-D-alanine. ATP + Undecaprenyl-diphospho-N-acetylmuramoyl-(N-acetylglucosamine)-L-alanyl-gamma-D-glutamyl-L-lysyl-D-alanyl-D-alanine + Ammonia <=> ADP + Orthophosphate + Undecaprenyl-diphospho-N-acetylmuramoyl-(N-acetylglucosamine)-L-alanyl-D-isoglutaminyl-L-lysyl-D-alanyl-D-alanine (R05030, EC 6.3.5.13). Catalysed by lipid II isoglutaminyl synthase (glutamine-hydrolysing): EIZ62_28950; lipid II isoglutaminyl synthase (glutamine-hydrolysing): EIZ62_28955.
- UDP-N-acetylmuramoyl-L-alanyl-D-glutamate => UDP-N-acetylmuramoyl-L-alanyl-gamma-D-glutamyl-meso-2,6-diaminopimelate. ATP + UDP-N-acetylmuramoyl-L-alanyl-D-glutamate + meso-2,6-Diaminoheptanedioate <=> ADP + Orthophosphate + UDP-N-acetylmuramoyl-L-alanyl-gamma-D-glutamyl-meso-2,6-diaminopimelate (R02788, EC 6.3.2.13). Catalysed by UDP-N-acetylmuramoyl-L-alanyl-D-glutamate--2,6-diaminopimelate ligase: EIZ62_24680.
- UDP-N-acetylmuramoyl-L-alanyl-gamma-D-glutamyl-meso-2,6-diaminopimelate + D-Alanyl-D-alanine => UDP-N-acetylmuramoyl-L-alanyl-D-glutamyl-6-carboxy-L-lysyl-D-alanyl-D-alanine. ATP + UDP-N-acetylmuramoyl-L-alanyl-gamma-D-glutamyl-meso-2,6-diaminopimelate + D-Alanyl-D-alanine <=> ADP + Orthophosphate + UDP-N-acetylmuramoyl-L-alanyl-D-glutamyl-6-carboxy-L-lysyl-D-alanyl-D-alanine (R04617, EC 6.3.2.10). Catalysed by UDP-N-acetylmuramoyl-tripeptide--D-alanyl-D-alanine ligase: murF.
- UDP-N-acetylmuramoyl-L-alanyl-D-glutamyl-6-carboxy-L-lysyl-D-alanyl-D-alanine + di-trans,poly-cis-Undecaprenyl phosphate => Undecaprenyl-diphospho-N-acetylmuramoyl-L-alanyl-D-glutamyl-meso-2,6-diaminopimeloyl-D-alanyl-D-alanine. UDP-N-acetylmuramoyl-L-alanyl-D-glutamyl-6-carboxy-L-lysyl-D-alanyl-D-alanine + di-trans,poly-cis-Undecaprenyl phosphate <=> UMP + Undecaprenyl-diphospho-N-acetylmuramoyl-L-alanyl-D-glutamyl-meso-2,6-diaminopimeloyl-D-alanyl-D-alanine (R05630, EC 2.7.8.13). Catalysed by phospho-N-acetylmuramoyl-pentapeptide-transferase: EIZ62_24690.
- Undecaprenyl-diphospho-N-acetylmuramoyl-L-alanyl-D-glutamyl-meso-2,6-diaminopimeloyl-D-alanyl-D-alanine => Undecaprenyl-diphospho-N-acetylmuramoyl-(N-acetylglucosamine)-L-alanyl-D-glutamyl-meso-2,6-diaminopimeloyl-D-alanyl-D-alanine. Undecaprenyl-diphospho-N-acetylmuramoyl-L-alanyl-D-glutamyl-meso-2,6-diaminopimeloyl-D-alanyl-D-alanine + UDP-N-acetyl-alpha-D-glucosamine <=> Undecaprenyl-diphospho-N-acetylmuramoyl-(N-acetylglucosamine)-L-alanyl-D-glutamyl-meso-2,6-diaminopimeloyl-D-alanyl-D-alanine + UDP (R05032, EC 2.4.1.227). Catalysed by UDP-N-acetylglucosamine--N-acetylmuramyl-(pentapeptide) pyrophosphoryl-undecaprenol N-acetylglucosamine transferase: EIZ62_09425, murG.
- UDP-N-acetyl-3-(1-carboxyvinyl)-D-glucosamine => UDP-N-acetylmuramate. UDP-N-acetylmuramate + NADP+ <=> UDP-N-acetyl-3-(1-carboxyvinyl)-D-glucosamine + NADPH + H+ (R03192, EC 1.3.1.98). Catalysed by UDP-N-acetylmuramate dehydrogenase: EIZ62_13180.
- D-Alanine <=> D-Alanyl-D-alanine. ATP + 2 D-Alanine <=> ADP + Orthophosphate + D-Alanyl-D-alanine (R01150, EC 6.3.2.4). Catalysed by D-alanine-D-alanine ligase: EIZ62_08580.
- trans,trans-Farnesyl diphosphate => di-trans,poly-cis-Undecaprenyl diphosphate. trans,trans-Farnesyl diphosphate + 8 Isopentenyl diphosphate <=> di-trans,poly-cis-Undecaprenyl diphosphate + 8 Diphosphate (R06447, EC 2.5.1.31). Catalysed by undecaprenyl diphosphate synthase: uppS (EIZ62_02930), EIZ62_22670.
- di-trans,poly-cis-Undecaprenyl diphosphate => di-trans,poly-cis-Undecaprenyl phosphate. di-trans,poly-cis-Undecaprenyl diphosphate + H2O <=> di-trans,poly-cis-Undecaprenyl phosphate + Orthophosphate (R05627, EC 3.6.1.27). Catalysed by undecaprenyl-diphosphatase: EIZ62_28570; undecaprenyl-diphosphatase: EIZ62_17465.

## Other genes on the map
- EIZ62_11445: penicillin-binding protein [K05366; EC 2.4.99.28, 3.4.16.4]
- EIZ62_10220: FtsW/RodA/SpoVE family cell cycle protein [K03588; EC 2.4.99.28]
- EIZ62_16075: FtsW/RodA/SpoVE family cell cycle protein [K03588; EC 2.4.99.28]
- ftsW (EIZ62_24700): putative lipid II flippase FtsW [K03588; EC 2.4.99.28]
- rodA (EIZ62_22210): rod shape-determining protein RodA [K05837; EC 2.4.99.28]
- mrdA (EIZ62_22205): penicillin-binding protein 2 [K05515; EC 3.4.16.4]
- EIZ62_24675: penicillin-binding protein 2 [K03587; EC 3.4.16.4]
- EIZ62_10225: penicillin-binding protein 2 [K05364]
- EIZ62_16080: penicillin-binding protein 2 [K05364]
- EIZ62_22610: penicillin-binding protein [K05364]
- EIZ62_25710: penicillin-binding protein 2 [K05364]
- EIZ62_02500: D-alanyl-D-alanine carboxypeptidase [K07258; EC 3.4.16.4]
- EIZ62_12300: DUF5136 domain-containing protein [K07258; EC 3.4.16.4]
- EIZ62_15550: D-alanyl-D-alanine carboxypeptidase [K07258; EC 3.4.16.4]
- EIZ62_15865: D-alanyl-D-alanine carboxypeptidase [K07258; EC 3.4.16.4]
- EIZ62_19045: D-alanyl-D-alanine carboxypeptidase [K07258; EC 3.4.16.4]
- dacB (EIZ62_14070): D-alanyl-D-alanine carboxypeptidase/D-alanyl-D-alanine-endopeptidase [K07259; EC 3.4.16.4, 3.4.21.-]
- dacB (EIZ62_14260): D-alanyl-D-alanine carboxypeptidase/D-alanyl-D-alanine-endopeptidase [K07259; EC 3.4.16.4, 3.4.21.-]

## Compounds on the reference map, across all species
UDP-N-acetyl-alpha-D-glucosamine; D-Alanine; trans,trans-Farnesyl diphosphate; UDP-N-acetylmuramoyl-L-alanyl-D-glutamate; D-Alanyl-D-alanine; UDP-N-acetylmuramate; UDP-N-acetylmuramoyl-L-alanine; di-trans,poly-cis-Undecaprenyl diphosphate; UDP-N-acetyl-3-(1-carboxyvinyl)-D-glucosamine; UDPMurNAc(oyl-L-Ala-D-gamma-Glu-L-Lys-D-Ala-D-Ala); MurAc(oyl-L-Ala-D-gamma-Glu-L-Lys-D-Ala-D-Ala)-diphospho-undecaprenol; UDP-N-acetylmuramoyl-L-alanyl-gamma-D-glutamyl-meso-2,6-diaminopimelate; UDP-N-acetylmuramoyl-L-alanyl-D-glutamyl-6-carboxy-L-lysyl-D-alanyl-D-alanine; UDP-N-acetylmuramoyl-L-alanyl-gamma-D-glutamyl-L-lysine; Undecaprenyl-diphospho-N-acetylmuramoyl-(N-acetylglucosamine)-L-alanyl-gamma-D-glutamyl-L-lysyl-D-alanyl-D-alanine; Undecaprenyl-diphospho-N-acetylmuramoyl-(N-acetylglucosamine)-L-alanyl-D-isoglutaminyl-L-lysyl-D-alanyl-D-alanine; Undecaprenyl-diphospho-N-acetylmuramoyl-(N-acetylglucosamine)-L-alanyl-D-isoglutaminyl-L-lysyl-(glycyl)5-D-alanyl-D-alanine; Crosslinked peptidoglycan; Undecaprenyl-diphospho-N-acetylmuramoyl-L-alanyl-D-glutamyl-meso-2,6-diaminopimeloyl-D-alanyl-D-alanine; Undecaprenyl-diphospho-N-acetylmuramoyl-(N-acetylglucosamine)-L-alanyl-D-glutamyl-meso-2,6-diaminopimeloyl-D-alanyl-D-alanine; Undecaprenyl-diphospho-N-acetylmuramoyl-(N-acetylglucosamine)-L-alanyl-D-isoglutaminyl-L-lysyl-(glycyl)-D-alanyl-D-alanine; Undecaprenyl-diphospho-N-acetylmuramoyl-(N-acetylglucosamine)-L-alanyl-D-isoglutaminyl-L-lysyl-(glycyl)3-D-alanyl-D-alanine; Undecaprenyl-diphospho-N-acetylmuramoyl-(N-acetylglucosamine)-L-alanyl-gamma-D-glutamyl-L-lysyl-(L-alanyl-L-alanyl)-D-alanyl-D-alanine; Undecaprenyl-diphospho-N-acetylmuramoyl-(N-acetylglucosamine)-L-alanyl-gamma-D-glutamyl-L-lysyl-(L-alanyl)-D-alanyl-D-alanine; di-trans,poly-cis-Undecaprenyl phosphate; di-trans,poly-cis-Undecaprenol; UDP-N-acetyl-alpha-D-muramoyl-L-alanyl-L-glutamate

## Related pathways
- D-Amino acid metabolism; Amino sugar and nucleotide sugar metabolism; Terpenoid backbone biosynthesis
